Protein lipoylation via exogenous pathway in Caloramator fervidus

Class: Protein modification. Proteins placed by automatic annotation (unreviewed entries).

Sub-pathway: protein N(6)-(lipoyl)lysine from lipoate
Step 1 of 2: lipoate--protein ligase (EC 6.3.1.20). Genes: SAMN05660865_00678 (A0A1H5TND9)
  L-lysyl-[lipoyl-carrier protein] + (R)-lipoate + ATP = N(6)-[(R)-lipoyl]-L-lysyl-[lipoyl-carrier protein] + AMP + diphosphate + H(+) [RHEA:49288]
